Organism: Dianthus caryophyllus
Source: CarnationCyc enzyme list, placed on PMN pathways by enzyme name (computationally predicted pathway/genome database)

Reactions in order:
1. S-adenosyl-L-methionine + chloride => S-adenosyl-L-homocysteine + methyl chloride (EC 2.1.1.165)
   no enzyme is linked to this step in the database
2. S-adenosyl-L-methionine + iodide => S-adenosyl-L-homocysteine + methyl iodide (EC 2.1.1.165)
   enzyme: halide ion methyltransferase, encoded by DCA48413, DCA34031
3. S-adenosyl-L-methionine + bromide => S-adenosyl-L-homocysteine + methyl bromide (EC 2.1.1.165)
   no enzyme is linked to this step in the database
   follows step 1

Genes (2): DCA48413, DCA34031

The pathway described above is: methylhalides biosynthesis (plants)

Identifier: PWY-6730
Synonyms: biogenesis of methylhalides (plants)
Pathway class: Other Biosynthesis
Evidence in the reference record: computational

Summary (from the reference record of this pathway):
In recent years the destruction of the ozone layer due to the action of halogen radicals and its negative effects on earth has occupied scientific and popular imagination. Methyl halides from biogenic emissions are the main transporters of halogen radicals from the atmosphere to stratosphere. Of the halides, methyl chloride is the most abundant and is released from specific fungi and plants and by the burning of biomass. methyl bromide, which was extensively used as a soil fumigant and is known to strongly deplete stratospheric ozone, has been prohibited in recent times, but is produced by some marine organisms. methyl iodide has lesser half life that methyl chloride and methyl bromide but is known to affect the formation of marine aerosol formation and cloud condensation nuclei [PMID 10508052]. The anthropogenic, marine and terrestrial biogenic sources of halides are known [PMID 11791711, 10508052], but the mechanisms of biosynthesis are poorly understood. The enzymes involved are halide ion methyltransferase (HMT) and halide/thiol methyltransferase (HTMT). Several flowering plant families are involved in the formation of methyl halides [PMID 2371563, 7721844].
